Organism: Paenimyroides viscosum. Proteins placed by automatic annotation (unreviewed entries).

Sub-pathway: UMP from uridine
Step 1 of 1: uridine/cytidine kinase (EC 2.7.1.48). Genes: EG242_14375 (A0A3P1AJL2)
  cytidine + ATP = CMP + ADP + H(+) [RHEA:24674]
  uridine + ATP = UMP + ADP + H(+) [RHEA:16825]

Pathway: UMP biosynthesis via salvage pathway (pyrimidine metabolism) in Paenimyroides viscosum.
